DUMP biosynthesis in Nocardioides silvaticus

Class: Pyrimidine metabolism. Proteins placed by automatic annotation (unreviewed entries).

Sub-pathway: dUMP from dCTP
Step 1 of 1: dCTP deaminase (dUMP-forming) (EC 3.5.4.30). Genes: dcd (DJ010_08435, A0A316TF41)
  dCTP + 2 H2O = dUMP + NH4(+) + diphosphate [RHEA:19205]

Sub-pathway: dUMP from dCTP (dUTP route)
Step 2 of 2: dUTP diphosphatase (EC 3.6.1.23). Genes: dut (DJ010_06090, A0A316TIN9)
  dUTP + H2O = dUMP + diphosphate + H(+) [RHEA:10248]
